Organism: Daucus carota subsp. Sativus
Source: CarrotCyc enzyme list, placed on PMN pathways by enzyme name (computationally predicted pathway/genome database)

Reactions in order:
1. 2 glutathione + an oxidized glutaredoxin => glutathione disulfide + a reduced glutaredoxin (EC 1.8.4; spontaneous)
2. a protein with a disulfide bond + a reduced glutaredoxin => a protein with reduced L-cysteine residues + an oxidized glutaredoxin (EC 1.8.4)
   enzyme: glutaredoxin, encoded by DCAR_013634, DCAR_002797, DCAR_030333, DCAR_031831

Genes (4): DCAR_013634, DCAR_002797, DCAR_030333, DCAR_031831

The pathway described above is: glutathione-glutaredoxin redox reactions

Identifier: GLUT-REDOX-PWY
Pathway class: Reductant Biosynthesis
Evidence in the reference record: experimental

Summary (from the reference record of this pathway):
General background Thiols play several major roles in the cell; they help maintain the redox balance, keep a reduced environment, fight reactive oxygen and nitrogen species, and they are involved in the detoxification of many other toxins and stress-inducing factors (see glutathione-mediated detoxification ). In most organisms, the major thiol is the tripeptide glutathione (γ-Glu-Cys-Gly, known as GSH). Most of the glutathione pool is kept in its reduced form. For example, in E. coli, the ratio of reduced to oxidized glutathione is 200:1[PMID 11544348]. The functionality of GSH largely depends on its being in a reduced form. About this pathway Oxidative damage to proteins often results in the formation of mixed disulfides within the polypetides. A primary defense against this damage is mediated by the action of GSH-dependent thiol-disulfide oxidoreductases, also called thioltransferases and best known as glutaredoxins (Grx). These proteins reduce the protein disulfide groups back to their native form [PMID 9571241]. Functional glutaredoxins have been identified in poplar. In vitro assays have confirmed the ability of at least one poplar Grx to can transfer electrons to selected enzymes [PMID 12626113] and GSH and glutathione reductase are added to these reactions to maintain a pool of reduced glutaredoxin [PMID 14675753]. The glutaredoxins, which are oxidized during this process, are reduced back to active form with electrons that are donated by reduced GSH molecules. In this reaction, two molecules of the reduced form GSH are oxidized, condensing into the single molecule glutathione disulfide. The disulfide is reduced back into two individual GSH molecules by the action of the enzyme glutathione reductase. Protein structure determination experiments provide evidence that poplar Grx binds to GSH [PMID 12777768, 17460036]. Another redox cycle involving glutathione, which is found in eukaryotic organisms, is described in glutathione-peroxide redox reactions.
